# Aminobenzoate degradation - Oceanicola sp. D3
KEGG pathway ocd00627
Organism: Oceanicola sp. D3 (Prokaryotes > Bacteria > Alphaproteobacteria > Oceanicola)
Derived from the reference map by orthology, which does not show that the pathway is active here.
Only part of this genome's gene assignments is listed here.
Class: Metabolism > Xenobiotics biodegradation and metabolism

Reactions:
- 4-Hydroxybenzoate => 4-Hydroxybenzoyl-CoA. ATP + 4-Hydroxybenzoate + CoA <=> AMP + Diphosphate + 4-Hydroxybenzoyl-CoA (R01300, EC 6.2.1.27). Catalysed by 4-hydroxybenzoate-CoA ligase: FHY55_19220.
- Benzoate => Benzoyl-CoA. ATP + Benzoate + CoA <=> AMP + Diphosphate + Benzoyl-CoA (R01422, EC 6.2.1.25). Catalysed by 4-hydroxybenzoate-CoA ligase: FHY55_19220.
- 3,4-Dihydroxybenzoate => 4-Carboxy-2-hydroxymuconate semialdehyde. 3,4-Dihydroxybenzoate + Oxygen <=> 4-Carboxy-2-hydroxymuconate semialdehyde (R01632, EC 1.13.11.8). Catalysed by protocatechuate 4,5-dioxygenase, alpha chain: FHY55_07530, ligA (FHY55_07565), FHY55_12785; protocatechuate 4,5-dioxygenase, beta chain: FHY55_07525, FHY55_07570, FHY55_12780.
- Links Ferulate and Feruloyl-CoA. Ferulate + CoA + ATP <=> Feruloyl-CoA + Products of ATP breakdown (R05744, EC 6.2.1.34). Catalysed by trans-feruloyl-CoA synthase: FHY55_02040.
- Phenol => Catechol. Phenol + Oxygen + NADPH + H+ <=> Catechol + NADP+ + H2O (R00815, EC 1.14.13.7). Catalysed by phenol 2-monooxygenase (NADPH): FHY55_16615.
- Benzamide => Benzoate. Benzamide + H2O <=> Benzoate + Ammonia (R05590, EC 3.5.1.4). Catalysed by amidase: FHY55_08175, FHY55_15885.
- 3-O-Methylgallate => 2-Pyrone-4,6-dicarboxylate. 3-O-Methylgallate + Oxygen <=> 2-Pyrone-4,6-dicarboxylate + Methanol (R04280, EC 1.13.11.8). Catalysed by protocatechuate 4,5-dioxygenase, alpha chain: FHY55_07530, ligA, FHY55_12785; protocatechuate 4,5-dioxygenase, beta chain: FHY55_07525, FHY55_07570, FHY55_12780.
- 2-Pyrone-4,6-dicarboxylate => (1E)-4-Oxobut-1-ene-1,2,4-tricarboxylate. 2-Pyrone-4,6-dicarboxylate + H2O <=> (1E)-4-Oxobut-1-ene-1,2,4-tricarboxylate (R04277, EC 3.1.1.57). Catalysed by 2-pyrone-4,6-dicarboxylate lactonase: FHY55_07535.
- Gallate => (1E)-4-Oxobut-1-ene-1,2,4-tricarboxylate. Gallate + Oxygen <=> (1E)-4-Oxobut-1-ene-1,2,4-tricarboxylate (R09565, EC 1.13.11.8). Catalysed by protocatechuate 4,5-dioxygenase, alpha chain: FHY55_07530, ligA, FHY55_12785; protocatechuate 4,5-dioxygenase, beta chain: FHY55_07525, FHY55_07570, FHY55_12780.
- 3-O-Methylgallate => 4-Carboxy-2-hydroxy-6-methoxy-6-oxohexa-2,4-dienoate. 3-O-Methylgallate + Oxygen <=> 4-Carboxy-2-hydroxy-6-methoxy-6-oxohexa-2,4-dienoate (R09272, EC 1.13.11.8). Catalysed by protocatechuate 4,5-dioxygenase, alpha chain: FHY55_07530, ligA, FHY55_12785; protocatechuate 4,5-dioxygenase, beta chain: FHY55_07525, FHY55_07570, FHY55_12780.
- 2-Hydroxy-2-hydropyrone-4,6-dicarboxylate + NAD+ <=> 2-Pyrone-4,6-dicarboxylate + NADH + H+ (R04278, EC 1.1.1.312). Catalysed by 2-hydroxy-4-carboxymuconate semialdehyde hemiacetal dehydrogenase: FHY55_07575.
- 2-Hydroxy-2-hydropyrone-4,6-dicarboxylate + NADP+ <=> 2-Pyrone-4,6-dicarboxylate + NADPH + H+ (R04279, EC 1.1.1.312). Catalysed by 2-hydroxy-4-carboxymuconate semialdehyde hemiacetal dehydrogenase: FHY55_07575.
